Organism: Rhodoblastus sphagnicola. Proteins placed by automatic annotation (unreviewed entries).

Sub-pathway: 2-oxobutanoate from pyruvate
Step 1 of 3: (R)-citramalate synthase (EC 2.3.3.21). Genes: CCR94_12970 (A0A2S6N6J0)
  pyruvate + acetyl-CoA + H2O = (3R)-citramalate + CoA + H(+) [RHEA:19045]

Sub-pathway: L-isoleucine from 2-oxobutanoate
Step 1 of 4: acetolactate synthase (EC 2.2.1.6). Genes: CCR94_12995 (A0A2S6N6I8), CCR94_12990 (A0A2S6N6J4)
  2 pyruvate + H(+) = (2S)-2-acetolactate + CO2 [RHEA:25249]
Step 2 of 4: ketol-acid reductoisomerase (NADP(+)) (EC 1.1.1.86); ketol-acid reductoisomerase [NAD(P)(+)] (EC 1.1.1.383). Genes: ilvC (CCR94_20885, A0A2S6MXP6)
  (2R)-2,3-dihydroxy-3-methylbutanoate + NADP(+) = (2S)-2-acetolactate + NADPH + H(+) [RHEA:22068]
  (2R,3R)-2,3-dihydroxy-3-methylpentanoate + NADP(+) = (S)-2-ethyl-2-hydroxy-3-oxobutanoate + NADPH + H(+) [RHEA:13493]
Step 3 of 4: dihydroxy-acid dehydratase (EC 4.2.1.9). Genes: ilvD (CCR94_22350, A0A2S6MVJ4)
  (2R,3R)-2,3-dihydroxy-3-methylpentanoate = (S)-3-methyl-2-oxopentanoate + H2O [RHEA:27694]
  (2R)-2,3-dihydroxy-3-methylbutanoate = 3-methyl-2-oxobutanoate + H2O [RHEA:24809]
Step 4 of 4: branched-chain-amino-acid transaminase (EC 2.6.1.42). Genes: ilvE (CCR94_03765, A0A2S6NE53)
  L-isoleucine + 2-oxoglutarate = (S)-3-methyl-2-oxopentanoate + L-glutamate [RHEA:24801]
  L-leucine + 2-oxoglutarate = 4-methyl-2-oxopentanoate + L-glutamate [RHEA:18321]
  L-valine + 2-oxoglutarate = 3-methyl-2-oxobutanoate + L-glutamate [RHEA:24813]

Pathway: L-isoleucine biosynthesis (amino-acid biosynthesis) in Rhodoblastus sphagnicola.
